MapMan bin: External stimuli response > temperature > heat response > organellar chaperone (Clp-p/Clp-m)
Species: Marchantia polymorpha
Database: MapMan bin assignment (PLAZA 5.0)
Identifier: 26.4.2.4
Parent bin: External stimuli response > temperature > heat response

Genes assigned to this bin (1):
- Mapoly0105s0016
